UDP-alpha-D-glucuronate biosynthesis in Corynebacterium deserti GIMN1.010

Class: Nucleotide-sugar biosynthesis. Proteins placed by automatic annotation (unreviewed entries).

Sub-pathway: UDP-alpha-D-glucuronate from UDP-alpha-D-glucose
Step 1 of 1: UDP-glucose 6-dehydrogenase (EC 1.1.1.22). Genes: CDES_12790 (A0A0M4CI09)
  UDP-alpha-D-glucose + 2 NAD(+) + H2O = UDP-alpha-D-glucuronate + 2 NADH + 3 H(+) [RHEA:23596]
